Glycine biosynthesis in Agrococcus pavilionensis RW1

Class: Amino-acid biosynthesis. Proteins placed by automatic annotation (unreviewed entries).

Sub-pathway: glycine from L-serine
Step 1 of 1: glycine hydroxymethyltransferase (EC 2.1.2.1). Genes: glyA (L332_06495, U1MTL2)
  (6R)-5,10-methylene-5,6,7,8-tetrahydrofolate + glycine + H2O = (6S)-5,6,7,8-tetrahydrofolate + L-serine [RHEA:15481]
